A KEGG organism pathway
Organism: Burkholderia humptydooensis FDAARGOS_899 (Prokaryotes > Bacteria > Betaproteobacteria > Burkholderia)
Derived from the reference map by orthology, which does not show that the pathway is active here.

Reactions
di-trans,poly-cis-Undecaprenyl diphosphate => di-trans,poly-cis-Undecaprenyl phosphate. di-trans,poly-cis-Undecaprenyl diphosphate + H2O <=> di-trans,poly-cis-Undecaprenyl phosphate + Orthophosphate (R05627, EC 3.6.1.27). Catalysed by undecaprenyl-diphosphatase: I6G56_08650, I6G56_15870; undecaprenyl-diphosphatase: I6G56_29345.

This pathway is Teichoic acid biosynthesis - Burkholderia humptydooensis FDAARGOS_899.
KEGG pathway bhg00552
Class: Metabolism > Glycan biosynthesis and metabolism
